Target: Oaz2
Organism: Rattus norvegicus (translated from human by orthology)
Identifier: F1M7B5

Regulation collected from pathway and interaction resources:
- Binding partners, no direction known: Azin1 [HINT, IntAct, SPIKE; PMID 17353931, 33961781, 17145710]; Odc1 [HINT, HPRD, SPIKE; PMID 12359729, 17353931, 17145710]